ZNF253
Organism: Homo sapiens

Predicted complexes listed under this subunit:
ZNF320, ZNF253, ZNF18 [hu.MAP3]
USP9Y, ZNF253, FAXC, PGBD2 [hu.MAP3]
ZBED4, ZNF253, FAXC, PGBD2 [hu.MAP3]
ZNF780A, ZNF253, ZNF528, ZNF324B [hu.MAP3]
ZNF253, FAXC, NIPBL, PGBD2, MAU2 [hu.MAP3]
USP9Y, ZNF253, FAXC, NIPBL, PGBD2 [hu.MAP3]
ZNF253, ZNF324, ZNF12, ZNF528, ZNF324B [hu.MAP2]
ZNF253, ZNF888, ZNF12, ZNF528, ZNF324B [hu.MAP3]
ZNF253, FAXC, NIPBL, PGBD2, TEX2, MAU2 [hu.MAP3]
USP9Y, ZNF253, FAXC, PGBD2, TEX2, PGBD1 [hu.MAP3]
USP9Y, ZNF253, FAXC, NIPBL, PGBD2, MAU2 [hu.MAP3]
ZBED4, ZNF253, FAXC, NIPBL, PGBD2, MAU2 [hu.MAP3]
ZNF253, ZNF324, ZNF888, ZNF12, ZNF528, ZNF324B [hu.MAP2]